A KEGG organism pathway
Organism: Arachnia rubra (Prokaryotes > Bacteria > Actinomycetota > Arachnia)
Genes are placed on KEGG's reference pathway by orthology. The organism may not use every step.

Interactions and regulation (reference wiring, genes placed by orthology):
J5A65_08335 [MMAB] activates Cob(II)alamin by binding.
Cobamide coenzyme activates scpA/mutA.
Cobamide coenzyme binds meaB.
meaB binds scpA/mutA.

Genes:
J5A65_08335: cob(I)yrinic acid a,c-diamide adenosyltransferase [K00798; EC 2.5.1.17]
meaB (J5A65_12745): methylmalonyl Co-A mutase-associated GTPase MeaB [K07588; EC 3.6.5.-]
scpA (J5A65_02375): methylmalonyl-CoA mutase [K01847; EC 5.4.99.2]
mutA (J5A65_02380): methylmalonyl-CoA mutase small subunit [K01847; EC 5.4.99.2]
metH (J5A65_07420): methionine synthase [K00548; EC 2.1.1.13]

The pathway described above: Cobalamin transport and metabolism - Arachnia rubra
KEGG pathway arub04980
Class: Organismal Systems > Digestive system
